Organism: Vagococcus acidifermentans. Proteins placed by automatic annotation (unreviewed entries).

Sub-pathway: IMP from hypoxanthine
Step 1 of 1: hypoxanthine phosphoribosyltransferase (EC 2.4.2.8). Genes: CBF27_07055 (A0A430AUI1)
  IMP + diphosphate = hypoxanthine + 5-phospho-alpha-D-ribose 1-diphosphate [RHEA:17973]
  GMP + diphosphate = guanine + 5-phospho-alpha-D-ribose 1-diphosphate [RHEA:25424]

Pathway: IMP biosynthesis via salvage pathway (purine metabolism) in Vagococcus acidifermentans.
